Gut microbiome atlas model msp_0111: Fatty acid biosynthesis
Organism: Faecalimonas umbilicata (metagenomic species pangenome msp_0111)
36 reactions.
The model file names no subsystems; reactions are grouped by the subsystem or pathway that their identifiers have in BiGG, VMH, KEGG or MetaCyc, so a group may be only a fragment of its pathway.

- ATP + Acetyl-CoA + H2CO3 <-> ADP + Phosphate + H+ + Malonyl-CoA in the cytosol. Acetyl-CoA:carbon-dioxide ligase (ADP-forming) (EC 6.4.1.2), no gene assigned.
- Malonyl-CoA + ACP <-> CoA + Malonyl-acyl-carrierprotein- in the cytosol. malonyl-ACP:[acyl-carrier-protein] transferase (EC 2.3.1.0, 2.3.1.39, 2.3.1.85, 2.3.1.86), no gene assigned.
- H+ + Octanoyl-ACP + Malonyl-acyl-carrierprotein- -> CO2 + 3-oxodecanoyl-acp + ACP in the cytosol. Octanoyl-[acyl-carrier protein]:malonyl-[acyl-carrier-protein] (EC 2.3.1.41, 2.3.1.85, 2.3.1.86, 2.3.1.179, 2.3.1.180), no gene assigned.
- NADPH + H+ + 3-oxodecanoyl-acp -> NADP + (R)-3-Hydroxydecanoyl-[acyl-carrier protein] in the cytosol. (3R)-3-Hydroxydecanoyl-[acyl-carrier-protein]:NADP+ oxidoreductase (EC 1.1.1.100, 2.3.1.85, 2.3.1.86), no gene assigned.
- (R)-3-Hydroxydecanoyl-[acyl-carrier protein] <-> H2O + (2E)-Decenoyl-[acp] in the cytosol. (3R)-3-Hydroxybutanoyl-[acyl-carrier-protein] hydro-lyase (EC 2.3.1.85, 2.3.1.86, 4.2.1.58, 4.2.1.60, 4.2.1.61), no gene assigned.
- NADH + H+ + (2E)-Decenoyl-[acp] -> NAD + Decanoyl-ACP in the cytosol. Decanoyl-[acyl-carrier protein]:malonyl-CoA (EC 1.3.1.9, 2.3.1.86), no gene assigned.
- H+ + Decanoyl-ACP + Malonyl-acyl-carrierprotein- -> CO2 + 3-oxododecanoyl-acp + ACP in the cytosol. Decanoyl-[acyl-carrier protein]:malonyl-[acyl-carrier-protein] (EC 2.3.1.41, 2.3.1.85, 2.3.1.86, 2.3.1.179, 2.3.1.180), no gene assigned.
- NADPH + H+ + 3-oxododecanoyl-acp -> NADP + D-3-Hydroxydodecanoyl-[acp] in the cytosol. (3R)-3-Hydroxydodecanoyl-[acyl-carrier-protein]:NADP+ oxidoreductase (EC 1.1.1.100, 2.3.1.85, 2.3.1.86), no gene assigned.
- D-3-Hydroxydodecanoyl-[acp] <-> H2O + (2E)-Dodecenoyl-[acp] in the cytosol. (3R)-3-Hydroxybutanoyl-[acyl-carrier-protein] hydro-lyase (EC 2.3.1.85, 2.3.1.86, 4.2.1.58, 4.2.1.60, 4.2.1.61), no gene assigned.
- NADH + H+ + (2E)-Dodecenoyl-[acp] -> NAD + Dodecanoyl-ACP in the cytosol. Dodecanoyl-[acyl-carrier protein]:malonyl-CoA (EC 1.3.1.9, 2.3.1.86), no gene assigned.
- H+ + Dodecanoyl-ACP + Malonyl-acyl-carrierprotein- -> CO2 + 3-oxotetradecanoyl-acp + ACP in the cytosol. dodecanoyl-[acyl-carrier-protein]:malonyl-[acyl-carrier-protein] (EC 2.3.1.41, 2.3.1.85, 2.3.1.86, 2.3.1.179, 2.3.1.180), no gene assigned.
- NADPH + H+ + 3-oxotetradecanoyl-acp -> NADP + HMA in the cytosol. (3R)-3-Hydroxytetradecanoyl-[acyl-carrier-protein]:NADP+ (EC 1.1.1.100, 2.3.1.85, 2.3.1.86), no gene assigned.
- HMA <-> H2O + (2E)-Tetradecenoyl-[acp] in the cytosol. (3R)-3-Hydroxypalmitoyl-[acyl-carrier-protein] hydro-lyase (EC 2.3.1.85, 2.3.1.86, 4.2.1.61), no gene assigned.
- NADH + H+ + (2E)-Tetradecenoyl-[acp] -> NAD + Myristoyl-ACP in the cytosol. Tetradecanoyl-[acyl-carrier protein]:malonyl-CoA (EC 1.3.1.9, 2.3.1.86), no gene assigned.
- H+ + Myristoyl-ACP + Malonyl-acyl-carrierprotein- -> CO2 + 3-oxohexadecanoyl-acp + ACP in the cytosol. Tetradecanoyl-[acyl-carrier protein]:malonyl-[acyl-carrier-protein] (EC 2.3.1.41, 2.3.1.85, 2.3.1.86, 2.3.1.179, 2.3.1.180), no gene assigned.
- NADPH + H+ + 3-oxohexadecanoyl-acp -> NADP + R-3-hydroxypalmitoyl-acyl-carrierprotein- in the cytosol. (3R)-3-Hydroxypalmitoyl-[acyl-carrier-protein]:NADP+ oxidoreductase (EC 1.1.1.100, 2.3.1.85, 2.3.1.86), no gene assigned.
- R-3-hydroxypalmitoyl-acyl-carrierprotein- <-> H2O + (2E)-Hexadecenoyl-[acp] in the cytosol. (3R)-3-Hydroxypalmitoyl-[acyl-carrier-protein] hydro-lyase (EC 2.3.1.85, 2.3.1.86, 4.2.1.61), no gene assigned.
- NADH + H+ + (2E)-Hexadecenoyl-[acp] -> NAD + hexadecanoyl-acp in the cytosol. Hexadecanoyl-[acyl-carrier protein]:malonyl-CoA (EC 1.3.1.9, 2.3.1.86), no gene assigned.
- H2O + Dodecanoyl-ACP -> H+ + ddca + ACP in the cytosol. Dodecanoyl-[acyl-carrier-protein] hydrolase (EC 3.1.2.21, 3.1.2.14), no gene assigned.
- H2O + Decanoyl-ACP -> H+ + Decanoate + ACP in the cytosol. fatty-acyl-ACP hydrolase (EC 3.1.2.14, 3.1.2.-), no gene assigned.
- H+ + Butyryl-ACP + Malonyl-acyl-carrierprotein- -> CO2 + 3-Oxohexanoyl-[acp] + ACP in the cytosol. butyryl-[acyl-carrier protein]:malonyl-[acyl-carrier-protein] (EC 2.3.1.41, 2.3.1.85, 2.3.1.86, 2.3.1.179, 2.3.1.180), no gene assigned.
- NADPH + H+ + 3-Oxohexanoyl-[acp] -> NADP + D-3-Hydroxyhexanoyl-[acp] in the cytosol. (3R)-3-Hydroxyhexanoyl-[acyl-carrier-protein]:NADP+ oxidoreductase (EC 1.1.1.100, 2.3.1.85, 2.3.1.86), no gene assigned.
- D-3-Hydroxyhexanoyl-[acp] <-> H2O + (2E)-Hexenoyl-[acp] in the cytosol. (3R)-3-Hydroxybutanoyl-[acyl-carrier-protein] hydro-lyase (EC 2.3.1.85, 2.3.1.86, 4.2.1.58), no gene assigned.
- NADH + H+ + (2E)-Hexenoyl-[acp] -> NAD + Hexanoyl-ACP in the cytosol. Hexanoyl-[acyl-carrier protein]:malonyl-CoA (EC 1.3.1.9, 2.3.1.86), no gene assigned.
- H+ + Hexanoyl-ACP + Malonyl-acyl-carrierprotein- -> CO2 + 3-oxooctanoyl-acp + ACP in the cytosol. hexanoyl-[acyl-carrier protein]:malonyl-[acyl-carrier-protein] (EC 2.3.1.41, 2.3.1.85, 2.3.1.86, 2.3.1.179, 2.3.1.180), no gene assigned.
- NADPH + H+ + 3-oxooctanoyl-acp -> NADP + (R)-3-Hydroxyoctanoyl-[acyl-carrier protein] in the cytosol. (3R)-3-Hydroxyoctanoyl-[acyl-carrier-protein]:NADP+ oxidoreductase (EC 1.1.1.100, 2.3.1.85, 2.3.1.86), no gene assigned.
- (R)-3-Hydroxyoctanoyl-[acyl-carrier protein] <-> H2O + (2E)-Octenoyl-[acp] in the cytosol. (3R)-3-Hydroxybutanoyl-[acyl-carrier-protein] hydro-lyase (EC 2.3.1.85, 2.3.1.86, 4.2.1.58, 4.2.1.59, 4.2.1.61), no gene assigned.
- NADH + H+ + (2E)-Octenoyl-[acp] -> NAD + Octanoyl-ACP in the cytosol. Octanoyl-[acyl-carrier protein]:malonyl-CoA (EC 1.3.1.9, 2.3.1.86), no gene assigned.
- H2O + Octanoyl-ACP -> H+ + octanoate + ACP in the cytosol. fatty-acyl-ACP hydrolase (EC 3.1.2.14, 3.1.2.-), no gene assigned.
- H+ + Malonyl-acyl-carrierprotein- + Acetyl-ACP -> CO2 + Acetoacetyl-ACP + ACP in the cytosol. Acyl-[acyl-carrier-protein]:malonyl-[acyl-carrier-protein] (EC 2.3.1.41, 2.3.1.85, 2.3.1.86, 2.3.1.179, 2.3.1.180), no gene assigned.
- NADP + (R)-3-Hydroxybutanoyl-[acyl-carrier protein] <-> NADPH + H+ + Acetoacetyl-ACP in the cytosol. (3R)-3-Hydroxybutanoyl-[acyl-carrier protein]:NADP+ oxidoreductase (EC 1.1.1.100, 2.3.1.85, 2.3.1.86), no gene assigned.
- (R)-3-Hydroxybutanoyl-[acyl-carrier protein] <-> H2O + But-2-enoyl-[acyl-carrier protein] in the cytosol. (3R)-3-Hydroxybutanoyl-[acyl-carrier-protein] hydro-lyase (EC 4.2.1.58), no gene assigned.
- NADH + H+ + But-2-enoyl-[acyl-carrier protein] -> NAD + Butyryl-ACP in the cytosol. Butyryl-[acyl-carrier protein]:malonyl-CoA (EC 1.3.1.9, 2.3.1.86), no gene assigned.
- NADPH + H+ + 3-Oxostearoyl-[acp] -> NADP + 3-Hydroxystearoyl-[acp] in the cytosol. 3oxoacyl-acp reductase (c18:0) (EC 1.1.1.100), no gene assigned.
- H2O + (2E)-Octadecenoyl-[acp] -> 3-Hydroxystearoyl-[acp] in the cytosol. 3hydroxyacyl-acp dehydratase (c18:0) (EC 4.2.1.-), no gene assigned.
- NADH + H+ + (2E)-Octadecenoyl-[acp] -> NAD + Stearoyl-[acyl-carrier protein] in the cytosol. rxn07579 (EC 1.3.1.-), no gene assigned.